Biotin biosynthesis in Pseudomonas karstica

Class: Cofactor biosynthesis. Proteins placed by automatic annotation (unreviewed entries).

Sub-pathway: 7,8-diaminononanoate from 8-amino-7-oxononanoate (SAM route)
Step 1 of 1: adenosylmethionine--8-amino-7-oxononanoate transaminase (EC 2.6.1.62). Genes: bioA (GIR22_04945, A0A7X2UWZ5)
  (8S)-8-amino-7-oxononanoate + S-adenosyl-L-methionine = S-adenosyl-4-methylsulfanyl-2-oxobutanoate + (7R,8S)-7,8-diammoniononanoate [RHEA:16861]

Sub-pathway: biotin from 7,8-diaminononanoate
Step 1 of 2: dethiobiotin synthase (EC 6.3.3.3). Genes: bioD (GIR22_07965, A0A7X2RR89)
  (7R,8S)-7,8-diammoniononanoate + CO2 + ATP = (4R,5S)-dethiobiotin + ADP + phosphate + 3 H(+) [RHEA:15805]
Step 2 of 2: biotin synthase (EC 2.8.1.6). Genes: bioB (GIR22_07985, A0A7X2RSC9)
  (4R,5S)-dethiobiotin + (sulfur carrier)-SH + 2 reduced [2Fe-2S]-[ferredoxin] + 2 S-adenosyl-L-methionine = (sulfur carrier)-H + biotin + 2 5'-deoxyadenosine + 2 L-methionine + 2 oxidized [2Fe-2S]-[ferredoxin] [RHEA:22060]

Not placed at a step:
Member: malonyl-[acyl-carrier protein] O-methyltransferase (EC 2.1.1.197). Genes: bioC (GIR22_07970, A0A7X2RSF4)
  malonyl-[ACP] + S-adenosyl-L-methionine = malonyl-[ACP] methyl ester + S-adenosyl-L-homocysteine [RHEA:17105]
Member: 8-amino-7-oxononanoate synthase (EC 2.3.1.47). Genes: bioF (GIR22_07980, A0A7X2RRZ0)
  6-carboxyhexanoyl-[ACP] + L-alanine + H(+) = (8S)-8-amino-7-oxononanoate + holo-[ACP] + CO2 [RHEA:42288]
